Carbohydrate-active enzymes of one genome, by CAZy family (locus or protein name [GenBank protein]).
Glycoside Hydrolases (GH) in 30 proteins; GlycosylTransferases (GT) in 56 proteins; Carbohydrate Esterases (CE) in 4 proteins; Auxiliary Activitys (AA) in 4 proteins; Carbohydrate-Binding Modules (CBM) in 10 proteins

GH2 (1): NW97_00145 [ATE21478.1]
GH3 (1): NW97_14290 [ATE23971.1]
GH8 (1): NW97_22645 [ATE25672.1]
GH13 (2): NW97_09080 [ATE23075.1]; NW97_09055 [ATE24470.1]
GH15 (1): NW97_07695 [ATE22834.1]
GH18+CBM5+CBM5 (1): NW97_10275 [ATE23277.1]
GH20 (1): NW97_01180 [ATE21665.1]
GH23 (3): NW97_06635 [ATE22644.1]; NW97_22340 [ATE25615.1]; NW97_04325 [ATE22231.1]
GH23+CBM50+CBM50 (1): NW97_08805 [ATE24468.1]
GH37 (1): NW97_21185 [ATE25415.1]
GH39 (2): NW97_16830 [ATE24660.1]; NW97_10010 [ATE23235.1]
GH73 (1): NW97_04240 (FlgJ) [ATE22215.1]
GH77 (1): NW97_09060 [ATE23072.1]
GH79 (1): NW97_09120 [ATE23081.1]
GH87 (1): NW97_08245 [ATE22935.1]
GH92 (1): NW97_17245 [ATE24732.1]
GH102 (1): NW97_18260 [ATE24910.1]
GH103 (1): NW97_14870 [ATE24070.1]
GH176 (1): NW97_21335 [ATE25440.1]
GHnc (3): NW97_02785 [ATE21959.1]; NW97_01575 [ATE21739.1]; NW97_11695 [ATE23528.1]
GHnc+GH13 (1): NW97_09085 [ATE23076.1]
GT1 (1): NW97_20685 [ATE25329.1]
GT2 (13): NW97_20675 [ATE25327.1]; NW97_22620 [ATE26256.1]; NW97_07790 [ATE22852.1]; NW97_24870 [ATE26053.1]; NW97_07425 [ATE22789.1]; NW97_07435 [ATE24438.1]; NW97_24750 [ATE26033.1]; NW97_11520 [ATE23495.1]; NW97_20885 [ATE26225.1]; NW97_07420 [ATE22788.1]; NW97_12620 [ATE23683.1]; NW97_24845 [ATE26049.1]; NW97_06435 [ATE22607.1]
GT2+GT2 (1): NW97_07430 [ATE24437.1]
GT4 (13): NW97_06430 [ATE24428.1]; NW97_00110 [ATE21471.1]; NW97_00190 [ATE21486.1]; NW97_24825 [ATE26045.1]; NW97_01790 [ATE21779.1]; NW97_07780 [ATE22850.1]; NW97_05915 [ATE22514.1]; NW97_14185 [ATE23955.1]; NW97_08030 [ATE22895.1]; NW97_05890 [ATE22509.1]; NW97_00125 [ATE21474.1]; NW97_07765 [ATE22847.1]; NW97_11650 [ATE23520.1]
GT4+GT4 (1): NW97_23220 [ATE25766.1]
GT9 (7): NW97_07785 [ATE22851.1]; NW97_07770 [ATE22848.1]; NW97_15510 [ATE24182.1]; NW97_24865 [ATE26052.1]; NW97_06840 [ATE22680.1]; NW97_06450 [ATE22609.1]; NW97_24880 [ATE26293.1]
GT19 (1): NW97_12225 [ATE23618.1]
GT20 (2): NW97_13305 [ATE23804.1]; NW97_14195 [ATE23957.1]
GT21 (2): NW97_04165 [ATE22202.1]; NW97_14130 [ATE23947.1]
GT28 (1): NW97_03780 [ATE22134.1]
GT30 (1): NW97_06460 [ATE22611.1]
GT41 (1): NW97_01735 [ATE21769.1]
GT51 (5): NW97_25150 [ATE26099.1]; NW97_02990 [ATE21995.1]; NW97_12030 [ATE24521.1]; NW97_02130 [ATE21843.1]; NW97_17705 [ATE24806.1]
GT83 (1): NW97_11505 [ATE23492.1]
GT104 (1): NW97_14275 [ATE23968.1]
GT107+GT107 (1): NW97_05885 (fragment) [ATE22508.1]
GT112 (1): NW97_21670 [ATE25499.1]
GT119 (2): NW97_03785 [ATE22135.1]; NW97_16130 [ATE24295.1]
GT121 (1): NW97_07775 [ATE22849.1]
CE4 (1): NW97_12075 [ATE23591.1]
CE9 (1): NW97_01160 [ATE21661.1]
CE11 (2): NW97_05990 [ATE22527.1]; NW97_03745 [ATE22127.1]
AA10 (2): NW97_01635 [ATE21750.1]; NW97_17935 [ATE24849.1]
CBM13+CBM13+AA5 (2): NW97_23015 [ATE25736.1]; NW97_09205 [ATE23096.1]
CBM48+GH13 (2): NW97_09070 [ATE23074.1]; NW97_09065 [ATE23073.1]
CBM50 (4): NW97_23555 [ATE26274.1]; NW97_19380 [ATE25101.1]; NW97_08995 [ATE23062.1]; NW97_11355 [ATE23466.1]

This is Burkholderia mallei Turkey8.